Organism: Oropetium thomaeum
Source: MapMan bin assignment (PLAZA 5.0)

Genes assigned to this bin (1):
- Ot_Chr6_g22740

MapMan bin: RNA processing > organelle machinery > RNA modification > C-to-U RNA editing > PPR-type RNA editing factor activities > RNA editing factor (OTP86)
Identifier: 16.11.3.3.4.51
Parent bin: RNA processing > organelle machinery > RNA modification > C-to-U RNA editing > PPR-type RNA editing factor activities
